Folate Metabolism in Williamsia herbipolensis ARP1
Subsystem of EMBL GEMs Williamsia herbipolensis ARP1, a genome-scale metabolic model of Williamsia herbipolensis ARP1. It holds 14 reactions and 11 genes.
The model file names no subsystems; reactions are grouped by the subsystem or pathway that their identifiers have in BiGG, VMH, KEGG or MetaCyc, so a group may be only a fragment of its pathway.

- Glycolaldehyde + H2O + NAD+ -> Glycolate + 2 H+ + NADH in the cytosol. Glycolaldehyde dehydrogenase (EC 1.2.1.21), encoded by WP_045821748.1 or WP_052688840.1.
- Glycine + NAD+ + 5,6,7,8-Tetrahydrofolate -> CO2 + 5,10-Methylenetetrahydrofolate + NADH + Ammonium in the cytosol. Glycine Cleavage System (EC 2.1.2.10), encoded by WP_045822897.1.
- 5,10-Methylenetetrahydrofolate + NADP+ <-> 5,10-Methenyltetrahydrofolate + NADPH in the cytosol. Methylenetetrahydrofolate dehydrogenase (NADP) (EC 1.5.1.5), encoded by WP_045822264.1.
- H2O + 5,10-Methenyltetrahydrofolate <-> 10-Formyltetrahydrofolate + H+ in the cytosol. Methenyltetrahydrofolate cyclohydrolase (EC 3.5.4.9), encoded by WP_045822264.1.
- H2O + 5,10-Methenyltetrahydrofolate -> 5-Formyltetrahydrofolate + H+ in the cytosol. Tetrahydrofolate aminomethyltransferase (EC 2.1.2.10), no gene assigned.
- 5-Formyltetrahydrofolate + H+ -> H2O + 5,10-Methenyltetrahydrofolate in the cytosol. Aminomethyltransferase (EC 2.1.2.10), encoded by WP_045823115.1.
- 5-Formyltetrahydrofolate + ATP -> ADP + 5,10-Methenyltetrahydrofolate + Phosphate in the cytosol. 5 formethyltetrahydrofolate cyclo ligase (EC 6.3.3.2), encoded by WP_082080371.1.
- 5,10-Methylenetetrahydrofolate + NAD+ -> 5,10-Methenyltetrahydrofolate + NADH in the cytosol. Methylenetetrahydrofolate dehydrogenase  NAD (EC 1.5.1.15), encoded by WP_045822264.1.
- 2 H+ + 5,10-Methylenetetrahydrofolate + NADH -> 5-Methyltetrahydrofolate + NAD+ in the cytosol. 5,10-methylenetetrahydrofolate reductase (NADH) (EC 1.5.1.20), encoded by WP_082080251.1.
- H+ + 5,10-Methylenetetrahydrofolate + NADH -> 5-Methyltetrahydrofolate + NAD+ in the cytosol. 5,10-methylenetetrahydrofolate reductase (NADH) (EC 1.5.1.20), encoded by WP_082080251.1.
- ATP + 2 Amino 4 hydroxy 6 hydroxymethyl 7 8 dihydropteridine -> AMP + H+ + 2 Amino 4 hydroxy 6 hydroxymethyl 7 8 dihydropteridine diphosphate in the cytosol. 2-amino-4-hydroxy-6-hydroxymethyldihydropteridine diphosphokinase, encoded by WP_045824411.1.
- 4-Aminobenzoate + 2 Amino 4 hydroxy 6 hydroxymethyl 7 8 dihydropteridine diphosphate -> Dihydropteroate + Diphosphate in the cytosol. Dihydropteroate synthase (EC 2.5.1.15), encoded by WP_045823425.1 or WP_045824516.1.
- 7,8-Dihydrofolate + NADP+ <-> NADPH + Folate in the cytosol. Dihydrofolate reductase, no gene assigned.
- NADPH + Folate -> 7,8-Dihydrofolate + NADP+ in the cytosol. Folate reductase (EC 1.5.1.3), encoded by WP_045822504.1.